3,4-dihydroxybenzoate biosynthesis in Agromyces albus

Class: Aromatic compound metabolism. Proteins placed by automatic annotation (unreviewed entries).

Sub-pathway: 3,4-dihydroxybenzoate from 3-dehydroquinate
Step 2 of 2: 3-dehydroshikimate dehydratase (EC 4.2.1.118). Genes: ESP51_03640 (A0A4Q2L4Z0)
  3-dehydroshikimate = 3,4-dihydroxybenzoate + H2O [RHEA:24848]
